Sphingolipid metabolism in Oscillibacter sp. CAG:241 62 21 (metagenomic species pangenome msp_0121)
Subsystem of Gut microbiome atlas model msp_0121, a genome-scale metabolic model of Oscillibacter sp. CAG:241 62 21 (metagenomic species pangenome msp_0121). It holds 5 reactions.
The model file names no subsystems; reactions are grouped by the subsystem or pathway that their identifiers have in BiGG, VMH, KEGG or MetaCyc, so a group may be only a fragment of its pathway.

- H2O + LacCer -> beta D-Galactose + Glucocerebroside in the cytosol. beta-D-Galactosyl-1,4-beta-D-glucosylceramide galactohydrolase (EC 3.2.1.23), no gene assigned.
- H2O + Glucocerebroside -> D-Glucose + Ceramide in the cytosol. D-Glucosyl-N-acylsphingosine glucohydrolase (EC 3.2.1.45), no gene assigned.
- H2O + GM4 -> Neu5Ac + Cerebroside in the cytosol. Acylneuraminyl hydrolase (EC 3.2.1.18), no gene assigned.
- H2O + Sulfatide -> Sulfate + H+ + Cerebroside in the cytosol. Sulfatide sulfohydrolase (EC 3.1.6.1, 3.1.6.8), no gene assigned.
- H2O + LacCer -> Galactose + Glucocerebroside in the cytosol. beta-D-Galactosyl-1,4-beta-D-glucosylceramide galactohydrolase (EC 3.2.1.23), no gene assigned.